Pyridoxine 5'-phosphate biosynthesis in Geoalkalibacter ferrihydriticus DSM 17813

Class: Cofactor biosynthesis. Proteins placed by automatic annotation (unreviewed entries).

Sub-pathway: pyridoxine 5'-phosphate from D-erythrose 4-phosphate
Step 4 of 5: 4-hydroxythreonine-4-phosphate dehydrogenase (EC 1.1.1.262). Genes: pdxA (GFER_04085, A0A0C2DWJ3)
  4-(phosphooxy)-L-threonine + NAD(+) = 3-amino-2-oxopropyl phosphate + CO2 + NADH [RHEA:32275]
Step 5 of 5: pyridoxine 5'-phosphate synthase (EC 2.6.99.2). Genes: pdxJ (GFER_08715, A0A0C2EF20)
  3-amino-2-oxopropyl phosphate + 1-deoxy-D-xylulose 5-phosphate = pyridoxine 5'-phosphate + phosphate + 2 H2O + H(+) [RHEA:15265]
